A KEGG organism pathway
Organism: Salinispora tropica (Prokaryotes > Bacteria > Actinomycetota > Salinispora)
Projected from a reference pathway through KEGG orthologs, so not all of it need apply to this organism.

Genes:
Strop_4581: cell wall hydrolase/autolysin [K01448; EC 3.5.1.28]
Strop_4482: Peptidylprolyl isomerase [K03767; EC 5.2.1.8]

Name of this pathway: Cationic antimicrobial peptide (CAMP) resistance - Salinispora tropica
KEGG pathway stp01503
Class: Human Diseases > Drug resistance: antimicrobial

Cationic antimicrobial peptides (CAMPs) play an important role in host defense against microbial infection and are key components of the innate immune response. These are found among all classes of life ranging from prokaryotes to humans. In addition to the natural peptides, thousands of synthetic variants have been produced. CAMPs weaken the integrity of the bacterial inner and outer membranes and subsequently kill bacterial cells. On the other hand, bacteria have developed a number of mechanisms against CAMPs. These resistance mechanisms include decreased affinity to CAMPs by substitution of anionic cell surface constituents with cationic molecules; biosynthesis and crosslinking of cell envelope components; external trapping mechanisms that bind or neutralize the CAMPs by direct secretion of proteins, or the release of CAMPs binding molecules from the host cell surface; membrane efflux pumps; and production of peptidases.
